Pathway: Cobalamin transport and metabolism - Rissa tridactyla (black-legged kittiwake)
KEGG pathway rtd04980
Organism: Rissa tridactyla (black-legged kittiwake) (Eukaryotes > Animals > Birds > other Neoaves)
The steps and any description are KEGG's general ones. This genome's genes are matched to them by orthology.
Class: Organismal Systems > Digestive system

## Interactions and regulation (reference wiring, genes placed by orthology)
  ZNF76/ZNF143 binds HCFC1.
  ZNF76/ZNF143 is linked to THAP11 (relation type not given).
  HCFC1 induces expression of MMACHC.
  MMAB activates Cob(II)alamin by binding.
  Cobamide coenzyme activates MMUT.
  Cobamide coenzyme binds MMAA.
  MMAA binds MMUT.
  CBLIF binds Cyanocobalamin/Methylcobalamin/Cobamide coenzyme.
  TCN2 binds Cyanocobalamin/Methylcobalamin/Cobamide coenzyme.
  TCN2 dissociates from Cyanocobalamin/Methylcobalamin/Cobamide coenzyme.
  Hydroxocobalamin/Cyanocobalamin/Methylcobalamin activates MMACHC by binding.
  Cob(II)alamin binds MMADHC.
  Cob(II)alamin activates MMADHC by binding.
  MMADHC changes state to Cob(II)alamin.
  [Methionine synthase]-cob(II)alamin activates MTRR by binding.

## Genes
  MTR (128906980): methionine synthase isoform X1 [K00548; EC 2.1.1.13]
  MTRR (128906288): methionine synthase reductase isoform X1 [K00597; EC 1.16.1.8]
  MMAB (128916923): corrinoid adenosyltransferase MMAB [K00798; EC 2.5.1.17]
  MMUT (128907608): methylmalonyl-CoA mutase, mitochondrial [K01847; EC 5.4.99.2]
  ABCD4 (128909083): lysosomal cobalamin transporter ABCD4 isoform X1 [K05678; EC 7.6.2.8]
  MMAA (128910681): GTPase [K07588; EC 3.6.5.-]
  PRDX1 (128913367): peroxiredoxin-1 [K13279; EC 1.11.1.24]
  CBLIF (128909603): gastric intrinsic factor [K14615]
  LMBRD1 (128906579): LMBR1 domain-containing protein 1 [K14617]
  MMACHC (128913365): cyanocobalamin reductase / alkylcobalamin dealkylase isoform X1 [K14618; EC 1.16.1.6, 2.5.1.151]
  TCN2 (128917112): transcobalamin-2 [K14619]
  HCFC1 (128903911): LOW QUALITY PROTEIN: host cell factor 1 [K14966]
  ZNF76 (128900321): zinc finger protein 143/76 [K20828]
  ZNF143 (128909219): zinc finger protein 143/76 [K20828]
  THAP11 (128908413): THAP domain-containing protein 11 [K23211]
  MMADHC (128912501): cobalamin trafficking protein CblD [K26006]
